D-glucarate degradation in Bradyrhizobium shewense

Class: Carbohydrate acid metabolism. Proteins placed by automatic annotation (unreviewed entries).

Sub-pathway: 2,5-dioxopentanoate from D-glucarate
Step 1 of 2: glucarate dehydratase (EC 4.2.1.40). Genes: GA0061098_100926 (A0A1C3WQP2)
  D-glucarate = 5-dehydro-4-deoxy-D-glucarate + H2O [RHEA:14573]
Step 2 of 2: 5-dehydro-4-deoxyglucarate dehydratase (EC 4.2.1.41). Genes: GA0061098_100925 (A0A1C3WPP8)
  5-dehydro-4-deoxy-D-glucarate + H(+) = 2,5-dioxopentanoate + CO2 + H2O [RHEA:24608]
